Cell wall organisation > cell wall proteins > hydroxyproline-rich glycoprotein activities > arabinogalactan-protein activities > classical arabinogalactan protein
Beta vulgaris, MapMan bin assignment (PLAZA 5.0)

Identifier: 21.4.1.1.1
Parent bin: Cell wall organisation > cell wall proteins > hydroxyproline-rich glycoprotein activities > arabinogalactan-protein activities

Genes assigned to this bin (4):
EL10Ac1g00936, EL10Ac4g07566, EL10Ac7g17384, EL10Ac9g22513
